Type IV secretion system in Luteibacter rhizovicinus DSM 16549 LJ96

Genome GCF_001887595.1 (Gammaproteobacteria); 9 of 18 orthologous groups present.

- VirB3, Type IV secretion system core protein VirB3 (COG3702): BJI69_RS13940 (WP_046966117.1, 104 aa)
- VirB4, Type IV secretion system ATPase VirB4 (COG3451): BJI69_RS13935 (WP_046966118.1, 819 aa)
- VirB6, Type IV secretion/DNA transfer system core protein VirB6, VirB6//TrbL family (COG3704): BJI69_RS13925 (WP_046966120.1, 362 aa)
- VirB8, Type IV secretion/DNA transfer system core protein VirB8 (COG3736): BJI69_RS13970 (WP_071924975.1, 370 aa)
- VirB9, Type IV secretion/DNA transfer system protein VirB9/TraO/TrbG/CagX (COG3504): BJI69_RS13965 (WP_078023195.1, 271 aa)
- VirB10, Type IV secretion/DNA transfer system protein VirB10/TraF (COG2948): BJI69_RS13960 (WP_046966115.1, 431 aa)
- VirB11, Type IV secretion system ATPase VirB11/Archaellum biosynthesis ATPase ArlI/FlaI (COG0630): BJI69_RS13955 (WP_046966116.1, 346 aa)
- VirD4, Type IV secretion/DNA transfer system ATPase VirD4/TraG/TraD (COG3505): BJI69_RS05025 (WP_078023014.1, 607 aa), BJI69_RS13865 (WP_046966123.1, 560 aa)
- VirJ, Type IV secretion/DNA transfer system protein VirJ (COG3946): BJI69_RS07930 (WP_046968404.1, 264 aa)
Not found in this genome: VirB1 (COG6031), VirB2 (COG3838), VirB5 (COG6032), VirB7 (COG6033), VirD2 (COG3843), TraF (COG4959), TrbD (COG5268), TrbF (COG3701), TrbL (COG3846)
